A KEGG organism pathway
Organism: Mycteria americana (wood stork) (Eukaryotes > Animals > Birds > other Neoaves)
Projected from a reference pathway through KEGG orthologs, so not all of it need apply to this organism.
Only part of this genome's gene assignments is listed here.

[Reactions]
* 2-Aminoethylphosphonate => CMP-2-aminoethylphosphonate. CTP + 2-Aminoethylphosphonate <=> Diphosphate + CMP-2-aminoethylphosphonate (R04247, EC 2.7.7.14). Catalysed by ethanolamine-phosphate cytidylyltransferase: PCYT2 (142417924).
* CMP-2-aminoethylphosphonate => Diacylglyceryl-2-aminoethylphosphonate. CMP-2-aminoethylphosphonate + 1,2-Diacyl-sn-glycerol <=> CMP + Diacylglyceryl-2-aminoethylphosphonate (R04920, EC 2.7.8.1). Catalysed by ethanolaminephosphotransferase: 142406118, SELENOI (142407899); choline/ethanolamine phosphotransferase: CEPT1 (142418949).
* N-Trimethyl-2-aminoethylphosphonate => CMP-N-trimethyl-2-aminoethylphosphonate. CTP + N-Trimethyl-2-aminoethylphosphonate <=> Diphosphate + CMP-N-trimethyl-2-aminoethylphosphonate (R02590, EC 2.7.7.15). Catalysed by choline-phosphate cytidylyltransferase: PCYT1A (142412247), PCYT1B (142418709).
* CMP-N-trimethyl-2-aminoethylphosphonate => Diacylglyceryl-N-trimethyl-2-aminoethylphosphonate. CMP-N-trimethyl-2-aminoethylphosphonate + 1,2-Diacyl-sn-glycerol <=> CMP + Diacylglyceryl-N-trimethyl-2-aminoethylphosphonate (R04922, EC 2.7.8.2). Catalysed by choline/ethanolamine phosphotransferase: CEPT1.

Name of this pathway: Phosphonate and phosphinate metabolism - Mycteria americana (wood stork)
KEGG pathway mame00440
Class: Metabolism > Metabolism of other amino acids
